Amine and polyamine biosynthesis

Organism: Eragrostis curvula
Source: Plant Reactome R-ECU-5096066; GO: amine biosynthetic process (GO:0009309)

Inferred computationally, by protein orthology, from the curated rice pathway; names of forms and residue numbers follow that pathway's proteins.

Parent pathway: Metabolism and regulation
Sub-pathways:
- Putrescine biosynthesis II
- Spermine biosynthesis
- Spermidine biosynthesis
- Allantoin degradation

Members (sub-pathways included) (15): EJB05_00595, EJB05_00610, EJB05_12474, EJB05_12857, EJB05_17395, EJB05_21463, EJB05_31362, EJB05_31373, EJB05_37573, EJB05_37574, EJB05_41867, EJB05_42163, EJB05_55774, EJB05_56358, EJB05_56360